# Oxidative phosphorylation - Polaribacter huanghezhanensis
KEGG pathway phg00190
Organism: Polaribacter huanghezhanensis (Prokaryotes > Bacteria > Bacteroidota > Polaribacter)
Projected from a reference pathway through KEGG orthologs, so not all of it need apply to this organism.
Class: Metabolism > Energy metabolism

## Reactions
  Succinate + Quinone => Fumarate + Hydroquinone. Quinone + Succinate <=> Hydroquinone + Fumarate (R02164, EC 1.3.5.1). Catalysed by succinate dehydrogenase flavoprotein subunit: frdA (KCTC32516_00669); succinate dehydrogenase iron-sulfur subunit: frdB (KCTC32516_00670); succinate dehydrogenase cytochrome b subunit: KCTC32516_00668.
  Ubiquinone + NADH + H+ => Ubiquinol + NAD+. Ubiquinone + NADH + H+ + 4 H+ <=> Ubiquinol + NAD+ + 4 H+ (R11945, EC 7.1.1.2). Catalysed by NADH-quinone oxidoreductase subunit F: hndC (KCTC32516_01667).

## Other genes on the map
  ndh (KCTC32516_00129): NADH dehydrogenase [K03885; EC 1.6.5.9]
  ctaB1 (KCTC32516_00996): Protoheme IX farnesyltransferase 1 [K02257; EC 2.5.1.141]
  KCTC32516_00999: hypothetical protein [K02277; EC 7.1.1.9]
  ctaE_1 (KCTC32516_00997): Cytochrome c oxidase subunit 3 [K02276; EC 7.1.1.9]
  ctaE_2 (KCTC32516_00998): Cytochrome c oxidase subunit 3 [K02276; EC 7.1.1.9]
  coxN (KCTC32516_01089): Alternative cytochrome c oxidase subunit 1 [K02274; EC 7.1.1.9]
  coxM (KCTC32516_01088): Alternative cytochrome c oxidase subunit 2 [K02275; EC 7.1.1.9]
  ctaA (KCTC32516_02111): Heme A synthase [K02259; EC 1.17.99.9]
  ccoN1 (KCTC32516_01568): Cbb3-type cytochrome c oxidase subunit CcoN1 [K15862; EC 7.1.1.9]
  KCTC32516_01569: hypothetical protein [K00407]
  ccoP2 (KCTC32516_01570): Cbb3-type cytochrome c oxidase subunit CcoP2 [K00406]
  atpA (KCTC32516_00771): ATP synthase subunit alpha [K02111; EC 7.1.2.2, 7.2.2.1]
  atpD (KCTC32516_00927): ATP synthase subunit beta [K02112; EC 7.1.2.2, 7.2.2.1]
  atpG (KCTC32516_00770): ATP synthase gamma chain [K02115]
  atpH (KCTC32516_00772): ATP synthase subunit delta [K02113]
  atpC (KCTC32516_00928): ATP synthase epsilon chain [K02114]
  atpB (KCTC32516_00775): ATP synthase subunit a [K02108]
  atpF (KCTC32516_00773): ATP synthase subunit b [K02109]
  atpE (KCTC32516_00774): ATP synthase subunit c [K02110]
  ppa (KCTC32516_01267): Inorganic pyrophosphatase [K01507; EC 3.6.1.1]
  KCTC32516_02163: Polyphosphate:ADP phosphotransferase 2 [K22468; EC 2.7.4.34]
  ppk2 (KCTC32516_02164): Polyphosphate:NDP phosphotransferase 2 [K22468; EC 2.7.4.34]

## Modules complete in this genome
  Cytochrome c oxidase, cbb3-type (M00156)
  Cytochrome c oxidase, prokaryotes (M00155)
  F-type ATPase, prokaryotes and chloroplasts (M00157)
